Organism: Providencia rustigianii DSM 4541. Proteins placed by automatic annotation (unreviewed entries).

Sub-pathway: FAD from FMN
Step 1 of 1: FAD synthase (EC 2.7.7.2); riboflavin kinase (EC 2.7.1.26). Genes: ribF (PROVRUST_07842, D1P6P0)
  FMN + ATP + H(+) = FAD + diphosphate [RHEA:17237]
  riboflavin + ATP = FMN + ADP + H(+) [RHEA:14357]

Pathway: FAD biosynthesis (cofactor biosynthesis) in Providencia rustigianii DSM 4541.
